DTTP biosynthesis in Corynebacterium halotolerans YIM 70093 = DSM 44683

Class: Pyrimidine metabolism. Proteins placed by automatic annotation (unreviewed entries).

Member: thymidylate synthase (EC 2.1.1.45). Genes: thyA (A605_04165, M1MVS3)
  dUMP + (6R)-5,10-methylene-5,6,7,8-tetrahydrofolate = 7,8-dihydrofolate + dTMP [RHEA:12104]
Member: thymidylate synthase (FAD) (EC 2.1.1.148). Genes: thyX (A605_08550, M1NTA7)
  dUMP + (6R)-5,10-methylene-5,6,7,8-tetrahydrofolate + NADPH + H(+) = dTMP + (6S)-5,6,7,8-tetrahydrofolate + NADP(+) [RHEA:29043]
